Non-phosphorylated Entner-Doudoroff pathway in Candidatus Nitronauta litoralis

Genome GCA_015698285.1 (Other_Bacteria); 3 of 11 orthologous groups present.

- Gdh, Glucose 1-dehydrogenase (COG1063; EC 1.1.1.47): G3M70_06730 (QPJ61596.1, 386 aa), G3M70_12720 (QPJ62692.1, 341 aa)
  (1) D-glucose + NADP(+) = D-glucono-1,5-lactone + NADPH + H(+). (2) D-glucose + NAD(+) = D-glucono-1,5-lactone + NADH + H(+)
- Gnl, Gluconolactonase (COG3386; EC 3.1.1.17): G3M70_03475 (QPJ60999.1, 1236 aa)
  D-glucono-1,5-lactone + H2O = D-gluconate + H(+)
- Gad, Gluconate dehydratase (COG4948; EC 4.2.1.39): G3M70_13700 (QPJ62872.1, 373 aa)
  D-gluconate = 2-dehydro-3-deoxy-D-gluconate + H2O
Not found in this genome: Gld (COG2303), GntK (COG3265), GntF (COG1070), CutA (COG1529), CutB (COG1319), CutC (COG2080), GckA (COG2379), GarK (COG1929)
